# Rmnd5b
Organism: Rattus norvegicus (translated from human by orthology)
Evidence: text mining, prediction, high-throughput screens or automatic expansion of pathway diagrams; not curated as such by hand
Identifier: Q566Q9

Text-mined or predicted regulation:
1. Transcription factors without a cited paper, each regulates transcription of Rmnd5b: A0A8I5ZMQ8, E2f4, Tfap2c, Zfp263 [PAZAR, DoRothEA confidence D]; Atf2, E2f5, Lef1, Mbd3, Tfap2a [ReMap, DoRothEA confidence D]; Ets1 [ARACNe-GTEx, PAZAR, DoRothEA confidence D]